PlantSEED subsystem: Galactose degradation

Organism: Solanum lycopersicum. PlantSEED functional roles with their genes and reactions; genes were assigned by protein similarity to curated Arabidopsis enzymes.

UDP-glucose dehydrogenase (EC 1.1.1.22)
  genes: Solyc02g067080.2.1, LOC101259257 (Solyc06g069550.1.1), Solyc02g088690.2.1, LOC101261402 (Solyc03g115380.1.1)
  H2O + 2 NAD + UDP-glucose <=> 2 NADH + 3 H+ + UDPglucuronate
UDP-glucose 4-epimerase (EC 5.1.3.2)
  genes: LOC101266745 (Solyc08g080570.2.1), LOC101248179 (Solyc12g055930.1.1), LOC101254509 (Solyc08g082440.2.1)
  UDP-glucose <=> UDP-galactose
Hexokinase (EC 2.7.1.1)
  genes: LOC101256649 (Solyc11g065220.1.1), Hxk2 (Solyc06g066440.2.1), Solyc12g008510.1.1, hxk1 (Solyc03g121070.2.1)
  ATP + beta-D-Glucose <=> ADP + H+ + beta-D-Glucose 6-phosphate
  ATP + MANNOSE <=> ADP + H+ + D-mannose-6-phosphate
  ATP + alpha-D-Galactose <=> ADP + H+ + D-Galactose 1-phosphate
  ATP + alpha-D-Glucose <=> ADP + H+ + alpha-D-Glucose 6-phosphate
  ATP + beta-D-Fructose <=> ADP + H+ + beta-D-Fructose 6-phosphate
Aldose 1-epimerase (EC 5.1.3.3)
  genes: Solyc02g087820.1.1, LOC101249166 (Solyc03g113030.2.1), Solyc02g087790.1.1, LOC101255751 (Solyc02g087810.2.1), LOC101256341 (Solyc02g087800.2.1), LOC101257126 (Solyc02g087780.2.1), LOC109119603 (Solyc02g087770.2.1), LOC101253766 (Solyc03g118650.2.1)
  beta D-Galactose <=> alpha-D-Galactose
Galactokinase (EC 2.7.1.6)
  genes: LOC101267552 (Solyc01g058390.2.1)
  ATP + alpha-D-Galactose <=> ADP + H+ + D-Galactose 1-phosphate
UTP--glucose-1-phosphate uridylyltransferase (EC 2.7.7.9)
  genes: LOC101248935 (Solyc11g011960.1.1), LOC101250892 (Solyc05g054060.2.1)
  UTP + H+ + Glucose-1-phosphate <=> PPi + UDP-glucose
Sucrose synthase (EC 2.4.1.13)
  genes: sus3 (Solyc07g042550.2.1), LOC101267720 (Solyc07g042520.2.1), LOC543961 (Solyc12g009300.1.1), Solyc02g081300.2.1, LOC101255377 (Solyc03g098290.2.1), SUS4 (Solyc09g098590.2.1)
  UDP-glucose + beta-D-Fructose <=> UDP + H+ + Sucrose

Class: Carbohydrates

MetaCyc pathways covered: D-galactose detoxification; D-galactose degradation I (Leloir pathway)